Pathway: Riboflavin metabolism - Vibrio aestuarianus 08_114_4T3
KEGG pathway vaes00740
Organism: Vibrio aestuarianus 08_114_4T3 (Prokaryotes > Bacteria > other Gammaproteobacteria > Vibrionales)
Projected from a reference pathway through KEGG orthologs, so not all of it need apply to this organism.
Only part of this genome's gene assignments is listed here.
Class: Metabolism > Metabolism of cofactors and vitamins

Reactions:
- GTP => 2,5-Diamino-6-(5-phospho-D-ribosylamino)pyrimidin-4(3H)-one. GTP + 4 H2O <=> Formate + 2,5-Diamino-6-(5-phospho-D-ribosylamino)pyrimidin-4(3H)-one + 2 Orthophosphate (R00425, EC 3.5.4.25). Catalysed by 3,4-dihydroxy 2-butanone 4-phosphate synthase / GTP cyclohydrolase II: ribB (MCL31_10525).
- D-Ribulose 5-phosphate => L-3,4-Dihydroxybutan-2-one 4-phosphate. D-Ribulose 5-phosphate <=> L-3,4-Dihydroxybutan-2-one 4-phosphate + Formate (R07281, EC 4.1.99.12). Catalysed by 3,4-dihydroxy 2-butanone 4-phosphate synthase / GTP cyclohydrolase II: ribB.
